Protein biosynthesis > ribosome biogenesis > small ribosomal subunit (SSU) > SSU proteome > component RPS16
Zea mays, MapMan bin assignment (PLAZA 5.0)

Identifier: 17.1.3.1.18
Parent bin: Protein biosynthesis > ribosome biogenesis > small ribosomal subunit (SSU) > SSU proteome

Genes assigned to this bin (3):
- LOC100194265 (40S ribosomal protein S16)
- LOC100283242 (40S ribosomal protein S16)
- LOC100284613 (40S ribosomal protein S16)
